One subsystem of EMBL GEMs Paracoccus zeaxanthinifaciens ATCC 21588, a genome-scale metabolic model of Paracoccus zeaxanthinifaciens ATCC 21588: 19 reactions and 26 genes.
The model file names no subsystems; reactions are grouped by the subsystem or pathway that their identifiers have in BiGG, VMH, KEGG or MetaCyc, so a group may be only a fragment of its pathway.

1. Alcohol dehydrogenase (ethanol, NADP), EC 1.1.1.1, 1.1.1.184, 1.1.1.2
   Ethanol + Nicotinamide adenine dinucleotide phosphate <=> Acetaldehyde + H+ + Nicotinamide adenine dinucleotide phosphate - reduced  (cytosol)
   Genes: WP_022707515.1

2. Enolase, EC 4.2.1.11
   D-Glycerate 2-phosphate <=> H2O + Phosphoenolpyruvate  (cytosol)
   Genes: WP_022707636.1

3. Pyruvate kinase, EC 2.7.1.40
   ADP + H+ + Phosphoenolpyruvate => ATP + Pyruvate  (cytosol)
   Genes: WP_022708494.1 or WP_028725803.1

4. Fructose-bisphosphate aldolase, EC 4.1.2.13
   D-Fructose 1,6-bisphosphate <=> Dihydroxyacetone phosphate + Glyceraldehyde 3-phosphate  (cytosol)
   Genes: WP_022706069.1 or WP_022706693.1

5. Triose-phosphate isomerase, EC 5.3.1.1
   Dihydroxyacetone phosphate <=> Glyceraldehyde 3-phosphate  (cytosol)
   Genes: WP_022706695.1 or WP_022707477.1

6. Fructose 6-phosphate aldolase, EC 4.1.2
   D-Fructose 6-phosphate <=> Dihydroxyacetone + Glyceraldehyde 3-phosphate  (cytosol)

7. Glyceraldehyde-3-phosphate dehydrogenase, EC 1.2.1.59
   Glyceraldehyde 3-phosphate + Nicotinamide adenine dinucleotide + Phosphate <=> 3-Phospho-D-glyceroyl phosphate + H+ + Nicotinamide adenine dinucleotide - reduced  (cytosol)
   Genes: WP_022708177.1

8. Phosphoglycerate kinase, EC 2.7.2.3
   3-Phospho-D-glycerate + ATP <=> 3-Phospho-D-glyceroyl phosphate + ADP  (cytosol)
   Genes: WP_022706695.1

9. Fructose-bisphosphatase, EC 3.1.3.11
   D-Fructose 1,6-bisphosphate + H2O => D-Fructose 6-phosphate + Phosphate  (cytosol)
   Genes: WP_022707192.1

10. Glucose-6-phosphate isomerase, EC 5.3.1.9
   D-Glucose 6-phosphate <=> D-Fructose 6-phosphate  (cytosol)
   Genes: WP_022708382.1

11. Glycine-cleavage complex, EC 1.8.1.4
   Nicotinamide adenine dinucleotide + Dihydrolipolprotein => H+ + Nicotinamide adenine dinucleotide - reduced + Lipoylprotein  (cytosol)
   Genes: WP_022707821.1

12. Hexokinase (D-glucose:ATP), EC 2.7.1.2
   ATP + D-Glucose => ADP + D-Glucose 6-phosphate + H+  (cytosol)
   Genes: WP_022708087.1 or WP_022708190.1

13. PEPCK re, EC 4.1.1.32
   GTP + Oxaloacetate => CO2 + GDP + Phosphoenolpyruvate  (cytosol)
   Genes: WP_022707139.1

14. Phosphoglycerate mutase, EC 5.4.2.12
   D-Glycerate 2-phosphate <=> 3-Phospho-D-glycerate  (cytosol)
   Genes: WP_022706298.1 or WP_022706374.1 or WP_022707673.1 or WP_028725490.1

15. 1,4-alpha-glucan branching enzyme (glycogen -> bglycogen), EC 2.4.1.18
   Glycogen => Branching glycogen  (cytosol)
   Genes: WP_028725733.1

16. Glycogen debranching enzyme (bglycogen -> glycogen), EC 2.4.1.18
   Branching glycogen => Glycogen  (cytosol)
   Genes: WP_022707042.1 or WP_028725892.1

17. Glycogen phosphorylase
   Glycogen + Phosphate => D-Glucose 1-phosphate  (cytosol)

18. Glucose-1-phosphate adenylyltransferase, EC 2.7.7.27
   ATP + D-Glucose 1-phosphate + H+ => ADPglucose + Diphosphate  (cytosol)
   Genes: WP_022707948.1 or WP_084686509.1

19. Glycogen synthase (ADPGlc), EC 2.4.1.21
   ADPglucose => ADP + Glycogen + H+  (cytosol)
   Genes: WP_022706031.1 or WP_084686507.1

Subsystem: Glycolysis / Gluconeogenesis